Molybdenum cofactor biosynthesis

Organism: Drosophila melanogaster
Source: Reactome R-DME-947581; GO: molybdopterin cofactor biosynthetic process (GO:0032324)

Inferred computationally, by protein orthology, from the curated human pathway; names of forms and residue numbers follow that pathway's proteins.

Part of: Metabolism of water-soluble vitamins and cofactors

PMID: 16261263, 19675644

Steps, following the curated links (steps without a link are placed after those that make their inputs):

(1) Molybdenum ion transfer onto molybdopterin
Inputs: ATP + MoO4(2-) + MPT + H2O
Outputs: AMP + MoCo + PPi
Compartment: cytosol
Enzyme or catalyst: 3xGPHN:3xMg2+ [plasma membrane], molybdopterin molybdotransferase activity (EC 2.10.1.1)
Where:
  MoO4(2-) = molybdate
  MPT = molybdopterin(3-)
  MoCo = molybdopterin cofactor
  3xGPHN:3xMg2+ = complex of 3 GPHN:Mg2+
  GPHN:Mg2+ = complex of cin, Mg2+
PMID: 9990024
Followed by: step 2

(2) Exchange of oxygen with sulfur in MoCo
Inputs: L-Cys + MoCo
Outputs: L-Ala + sulfurated MoCo
Compartment: cytosol
Enzyme or catalyst: mal {N6-pyridoxal phosphate-L-lysine at 264}, molybdenum cofactor sulfurtransferase activity (EC 2.8.1.9)
Where:
  L-Cys = L-cysteine zwitterion
  L-Ala = L-alanine zwitterion
  sulfurated MoCo = Mo(VI)(=O)(=S)(OH)-molybdopterin cofactor(3-)
PMID: 11302742

(3) PXLP-K198-NFS1 transfers sulfur from cysteine onto MOCS3
Inputs: L-Cys + MOCS3:Zn2+ (red.)
Outputs: L-Ala + MOCS3-S-S(1-):Zn2+
Compartment: cytosol
Enzyme or catalyst: PXLP-K198-NFS1-2 dimer, cysteine desulfurase activity (EC 2.8.1.7)
Where:
  MOCS3:Zn2+ (red.) = complex of MOCS3 (Uba4), Zn2+
  MOCS3-S-S(1-):Zn2+ = complex of CysS452-MOCS3 (Uba4), Zn2+
  CysS452-MOCS3 (Uba4): with L-cysteine persulfide at 412
  PXLP-K198-NFS1-2 dimer = complex of 2 PXLP-K198-NFS1-2 (Nfs1)
  PXLP-K198-NFS1-2 (Nfs1): with N6-pyridoxal phosphate-L-lysine at 198
PMID: 18650437

(4) Cyclisation of GTP to precursor Z
Inputs: H2O + SAM + GTP
Outputs: dADE + L-Met + Precursor Z + PPi
Compartment: cytosol
Enzyme or catalyst: holo-MOCS1, S-adenosyl-L-methionine binding
Where:
  SAM = S-adenosyl-L-methionine zwitterion
  dADE = 5'-deoxyadenosine
  L-Met = L-methionine zwitterion
  holo-MOCS1 = complex of MOCS1A, MOCS1-1 (Mocs1), 2 (4Fe-4S)(2+)
  (4Fe-4S)(2+) = tetra-mu3-sulfido-tetrairon(2+)
PMID: 15180982, 11891227

Genes (5): Mocs1, Nfs1, Uba4, cin, mal